One subsystem of KBase model GCF_000015205.1, a genome-scale metabolic model of Pyrobaculum islandicum DSM 4184: 9 reactions and 8 genes.
The model file names no subsystems; reactions are grouped by the subsystem or pathway that their identifiers have in BiGG, VMH, KEGG or MetaCyc, so a group may be only a fragment of its pathway.

- ATP + D-Ribose <=> ADP + H+ + ribose-5-phosphate in the cytosol. ATP:D-ribose 5-phosphotransferase (EC 2.7.1.15), encoded by PISL_RS05745 and PISL_RS02900.
- ribose-5-phosphate <=> D-Ribulose5-phosphate in the cytosol. D-ribose-5-phosphate aldose-ketose-isomerase (EC 5.3.1.6), encoded by rpiA [PISL_RS06160].
- Formaldehyde + D-Ribulose5-phosphate <=> D-arabino-6-Phospho-hex-3-ulose in the cytosol. D-arabino-hex-3-ulose-6-phosphate formaldehyde-lyase (D-ribulose-5-phosphate-forming) (EC 4.1.2.43), encoded by PISL_RS08650.
- ATP + ribose-5-phosphate <=> AMP + H+ + PRPP in the cytosol. ATP:D-ribose-5-phosphate diphosphotransferase (EC 2.7.6.1), encoded by PISL_RS01945.
- Glyceraldehyde3-phosphate + Sedoheptulose7-phosphate <=> ribose-5-phosphate + D-Xylulose5-phosphate in the cytosol. Sedoheptulose-7-phosphate:D-glyceraldehyde-3-phosphate glycolaldehyde transferase (EC 2.2.1.1), encoded by PISL_RS09125 or PISL_RS09130.
- Phosphate + D-Xylulose5-phosphate => H2O + Glyceraldehyde3-phosphate + Acetylphosphate in the cytosol. D-Xylulose 5-phosphate D-glyceraldehyde-3-phosphate-lyase (adding phosphate; acetyl-phosphate-forming) (EC 4.1.2.22, 4.1.2.9), no gene assigned.
- deoxyribose-5-phosphate <=> Acetaldehyde + Glyceraldehyde3-phosphate in the cytosol. 2-deoxy-D-ribose-5-phosphate acetaldehyde-lyase (D-glyceraldehyde-3-phosphate-forming) (EC 4.1.2.4), encoded by deoC [PISL_RS06655].
- ADP + H+ + deoxyribose-5-phosphate <=> ATP + Thyminose in the cytosol. Deoxyribokinase (EC 2.7.1.15), encoded by PISL_RS05745 and PISL_RS02900.
- D-fructose-6-phosphate + D-Erythrose4-phosphate => Glyceraldehyde3-phosphate + Sedoheptulose7-phosphate in the cytosol. sedoheptulose-7-phosphate:D-glyceraldehyde-3-phosphate glyceronetransferase (EC 2.2.1.2), no gene assigned.

Subsystem: Pentose phosphate pathway